NAD metabolism in Alistipes putredinis DSM 17216
Subsystem of AGORA2 Alistipes putredinis DSM 17216, a genome-scale metabolic model of Alistipes putredinis DSM 17216, version 2.01. It holds 13 reactions and 12 genes.

1. L-aspartate oxidase (ASPO1), EC 1.4.3.16
   L-aspartate + H2O + O2 => Hydrogen peroxide + Ammonium + Oxaloacetate  (cytosol)
   Genes: g.1522.peg.1782

2. L-aspartate oxidase (ASPO6), EC 1.4.3.16
   L-aspartate + O2 => Hydrogen peroxide + H+ + Iminoaspartate  (cytosol)
   Genes: 445970.5.2059.peg

3. quinolinate synthase (QULNS), EC 4.1.99.-
   Dihydroxyacetone phosphate + Iminoaspartate => 2 H2O + phosphate + quinolinate(2-)  (cytosol)
   Genes: 445970.5.544.peg

4. Nicotinate-Nucleotide Diphosphorylase (Carboxylating) (NNDPR), EC 2.4.2.19
   2 H+ + 5-Phospho-alpha-D-ribose 1-diphosphate + quinolinate(2-) => CO2 + Nicotinate D-ribonucleotide + Diphosphate  (cytosol)
   Genes: 445970.5.2013.peg

5. Nicotinate-Nucleotide Adenylyltransferase (NNATr), EC 2.7.7.1, 2.7.7.18
   ATP + H+ + Nicotinate D-ribonucleotide => Deamino-NAD+ + Diphosphate  (cytosol)
   Genes: 445970.5.1420.peg

6. NAD synthase (nh3) (NADS1), EC 6.3.1.5, 6.3.5.1
   ATP + Deamino-NAD+ + Ammonium => AMP + H+ + NAD+ + Diphosphate  (cytosol)
   Genes: 445970.5.1165.peg or 445970.5.2326.peg

7. NAD Synthase (Glutamine-Hydrolysing) (NADS2), EC 6.3.5.1
   ATP + Deamino-NAD+ + L-glutamine + H2O => AMP + L-glutamate + H+ + NAD+ + Diphosphate  (cytosol)
   Genes: g.1522.peg.1163 or g.1522.peg.206

8. Nicotinate-nucleotide dimethylbenzimidazole phosphoribosyltransferase (NNDMBRT), EC 2.4.2.21
   5,6-Dimethylbenzimidazole + Nicotinate D-ribonucleotide => N1-(5-Phospho-alpha-D-ribosyl)-5,6-dimethylbenzimidazole + H+ + Nicotinate  (cytosol)

9. nucleotide phosphatase (NP1_r), EC 2.4.2.1
   H+ + Nicotinate + alpha-D-Ribose 1-phosphate <=> Nicotinate D-ribonucleoside + phosphate  (cytosol)
   Genes: g.1522.peg.1131 or g.1522.peg.1717

10. Nicotinate D-Ribonucleoside Kinase (NICRNS), EC 2.7.1.173
   ATP + Nicotinate D-ribonucleoside => ADP + H+ + Nicotinate D-ribonucleotide  (cytosol)

11. NAD Kinase (NADK), EC 2.7.1.23
   ATP + NAD+ => ADP + H+ + NADP+  (cytosol)
   Genes: g.1522.peg.729

12. NAD kinase (dTTP) (NADK2), EC 2.7.1.23
   dTTP + NAD+ => dTDP + H+ + NADP+  (cytosol)
   Genes: g.1522.peg.729

13. Purine-Nucleoside Phosphorylase (PNP), EC 2.4.2.-, 2.4.2.1
   phosphate + N-Ribosylnicotinamide <=> H+ + Nicotinamide + alpha-D-Ribose 1-phosphate  (cytosol)
   Genes: g.1522.peg.1131 or g.1522.peg.1717